UMP biosynthesis via de novo pathway in Flexivirga caeni

Class: Pyrimidine metabolism. Proteins placed by automatic annotation (unreviewed entries).

Sub-pathway: (S)-dihydroorotate from bicarbonate
Step 1 of 3: carbamoyl-phosphate synthase (glutamine-hydrolyzing) (EC 6.3.5.5); glutaminase (EC 3.5.1.2). Genes: carA (EFY87_18450, A0A3M9LY15)
  hydrogencarbonate + L-glutamine + 2 ATP + H2O = carbamoyl phosphate + L-glutamate + 2 ADP + phosphate + 2 H(+) [RHEA:18633]
  L-glutamine + H2O = L-glutamate + NH4(+) [RHEA:15889]
Step 1 of 3: carbamoyl-phosphate synthase (glutamine-hydrolyzing) (EC 6.3.5.5); carbamoyl-phosphate synthase (ammonia) (EC 6.3.4.16). Genes: carB (EFY87_18445, A0A3M9LZX7)
  hydrogencarbonate + L-glutamine + 2 ATP + H2O = carbamoyl phosphate + L-glutamate + 2 ADP + phosphate + 2 H(+) [RHEA:18633]
  hydrogencarbonate + NH4(+) + 2 ATP = carbamoyl phosphate + 2 ADP + phosphate + 2 H(+) [RHEA:18029]
Step 2 of 3: aspartate carbamoyltransferase (EC 2.1.3.2). Genes: pyrB (EFY87_18460, A0A3M9LY01)
  carbamoyl phosphate + L-aspartate = N-carbamoyl-L-aspartate + phosphate + H(+) [RHEA:20013]
Step 3 of 3: dihydroorotase (EC 3.5.2.3). Genes: pyrC (EFY87_18455, A0A3M9LZ08)
  (S)-dihydroorotate + H2O = N-carbamoyl-L-aspartate + H(+) [RHEA:24296]

Sub-pathway: orotate from (S)-dihydroorotate (quinone route)
Step 1 of 1: dihydroorotate dehydrogenase (quinone) (EC 1.3.5.2). Genes: pyrD (EFY87_09345, A0A3M9M9F6)
  (S)-dihydroorotate + a quinone = orotate + a quinol [RHEA:30187]

Sub-pathway: UMP from orotate
Step 1 of 2: orotate phosphoribosyltransferase (EC 2.4.2.10). Genes: pyrE (EFY87_06700, A0A3M9MH16), pyrE (EFY87_01295, A0A3M9MJE2)
  orotidine 5'-phosphate + diphosphate = orotate + 5-phospho-alpha-D-ribose 1-diphosphate [RHEA:10380]
Step 2 of 2: orotidine-5'-phosphate decarboxylase (EC 4.1.1.23). Genes: pyrF (EFY87_18440, A0A3M9LY63)
  orotidine 5'-phosphate + H(+) = UMP + CO2 [RHEA:11596]
